Protoporphyrin-IX biosynthesis in Stappia taiwanensis

Class: Porphyrin-containing compound metabolism. Proteins placed by automatic annotation (unreviewed entries).

Sub-pathway: 5-aminolevulinate from glycine
Step 1 of 1: 5-aminolevulinate synthase (EC 2.3.1.37). Genes: hemA (H1W37_09020, A0A838XKD0)
  succinyl-CoA + glycine + H(+) = 5-aminolevulinate + CO2 + CoA [RHEA:12921]

Sub-pathway: coproporphyrinogen-III from 5-aminolevulinate
Step 1 of 4: porphobilinogen synthase (EC 4.2.1.24). Genes: hemB (H1W37_00960, A0A838XSZ7)
  2 5-aminolevulinate = porphobilinogen + 2 H2O + H(+) [RHEA:24064]
Step 2 of 4: hydroxymethylbilane synthase (EC 2.5.1.61). Genes: hemC (H1W37_14560, A0A838Y1G3)
  4 porphobilinogen + H2O = hydroxymethylbilane + 4 NH4(+) [RHEA:13185]
Step 4 of 4: uroporphyrinogen decarboxylase (EC 4.1.1.37). Genes: hemE (H1W37_14965, A0A838XRM2)
  uroporphyrinogen III + 4 H(+) = coproporphyrinogen III + 4 CO2 [RHEA:19865]

Sub-pathway: protoporphyrinogen-IX from coproporphyrinogen-III (AdoMet route)
Step 1 of 1: coproporphyrinogen dehydrogenase (EC 1.3.98.3). Genes: hemN (H1W37_19095, A0A838XR84)
  coproporphyrinogen III + 2 S-adenosyl-L-methionine = protoporphyrinogen IX + 2 5'-deoxyadenosine + 2 L-methionine + 2 CO2 [RHEA:15425]

Sub-pathway: protoporphyrinogen-IX from coproporphyrinogen-III (O2 route)
Step 1 of 1: coproporphyrinogen oxidase (EC 1.3.3.3). Genes: hemF (H1W37_06230, A0A838XRD0)
  coproporphyrinogen III + O2 + 2 H(+) = protoporphyrinogen IX + 2 CO2 + 2 H2O [RHEA:18257]

Sub-pathway: protoporphyrin-IX from protoporphyrinogen-IX
Step 1 of 1. Genes: hemJ (H1W37_14960, A0A838XVA7)
  protoporphyrinogen IX + 3 A = protoporphyrin IX + 3 AH2 [RHEA:62000]
